Organism: Mus musculus (translated from human by orthology)
Evidence: text mining, prediction, high-throughput screens or automatic expansion of pathway diagrams; not curated as such by hand

Text-mined or predicted regulation:
1. Transcription factors without a cited paper, each regulates transcription of [this gene product]: E2f4 [ARACNe-GTEx, PAZAR, DoRothEA confidence D]; Egr1, Esr1, Ets1, Znf263 [PAZAR, DoRothEA confidence D]; Yy1 [ENCODE-proximal]

Target: Elob
Identifier: P62869
Protein name: Elongin-B